# HBG2
Organism: Homo sapiens
Evidence: text mining, prediction, high-throughput screens or automatic expansion of pathway diagrams; not curated as such by hand
Identifier: P69892
Protein name: Hemoglobin subunit gamma-2

Text-mined or predicted regulation:
KLF1 (Krueppel-like factor 1) induces transcription of HBG2 [ExTRI; PMID 23161389]
SON (Protein SON) induces transcription of HBG2 [ExTRI; PMID 18443038]
Transcription factors without a cited paper, each regulates transcription of HBG2: CREB3, NFE2L1 [ReMap, DoRothEA confidence D]; EGR1, FOS [PAZAR, DoRothEA confidence D]